Organism: Escherichia coli 55989. Proteins placed by automatic annotation (unreviewed entries).

Member: enoyl-[acyl-carrier-protein] reductase (NADH) (EC 1.3.1.9). Genes: fabI (EC55989_1450, B7L4C5)
  a 2,3-saturated acyl-[ACP] + NAD(+) = a (2E)-enoyl-[ACP] + NADH + H(+) [RHEA:10240]
Member: beta-ketoacyl-[acyl-carrier-protein] synthase III (EC 2.3.1.180). Genes: fabH (EC55989_1203, B7LG24)
  malonyl-[ACP] + acetyl-CoA + H(+) = 3-oxobutanoyl-[ACP] + CO2 + CoA [RHEA:12080]
Member: 3-oxoacyl-[acyl-carrier-protein] reductase (EC 1.1.1.100). Genes: fabG (EC55989_1205, B7LG26)
  a (3R)-hydroxyacyl-[ACP] + NADP(+) = a 3-oxoacyl-[ACP] + NADPH + H(+) [RHEA:17397]
Member: beta-ketoacyl-[acyl-carrier-protein] synthase I (EC 2.3.1.41). Genes: fabB (EC55989_2567, B7LBH7)
  a fatty acyl-[ACP] + malonyl-[ACP] + H(+) = a 3-oxoacyl-[ACP] + holo-[ACP] + CO2 [RHEA:22836]
  (3Z)-decenoyl-[ACP] + malonyl-[ACP] + H(+) = 3-oxo-(5Z)-dodecenoyl-[ACP] + holo-[ACP] + CO2 [RHEA:54940]
Member: beta-ketoacyl-[acyl-carrier-protein] synthase I (EC 2.3.1.41); beta-ketoacyl-[acyl-carrier-protein] synthase II (EC 2.3.1.179). Genes: fabF (EC55989_1207, B7LG28)
  a fatty acyl-[ACP] + malonyl-[ACP] + H(+) = a 3-oxoacyl-[ACP] + holo-[ACP] + CO2 [RHEA:22836]
  (9Z)-hexadecenoyl-[ACP] + malonyl-[ACP] + H(+) = 3-oxo-(11Z)-octadecenoyl-[ACP] + holo-[ACP] + CO2 [RHEA:55040]
Member: [acyl-carrier-protein] S-malonyltransferase (EC 2.3.1.39). Genes: fabD (EC55989_1204, B7LG25)
  holo-[ACP] + malonyl-CoA = malonyl-[ACP] + CoA [RHEA:41792]
Other members. Genes: irp (EC55989_2208, B7L8Z9), accB (EC55989_3669, B7LHW3)

Pathway: fatty acid biosynthesis (lipid metabolism) in Escherichia coli 55989.
